One subsystem of EMBL GEMs Amantichitinum ursilacus IGB 41, a genome-scale metabolic model of Amantichitinum ursilacus IGB 41: 4 reactions and 2 genes.
The model file names no subsystems; reactions are grouped by the subsystem or pathway that their identifiers have in BiGG, VMH, KEGG or MetaCyc, so a group may be only a fragment of its pathway.

1. Alpha-glucuronidase, de-branching xylan
   H2O + Xylan (4 backbone units, 1 glcur side chain) ⇌ D-Glucuronate + Xylotetraose  (cytosol)

2. Exo-xylosidase
   3 H2O + Xylotetraose ⇌ 4 D-Xylose  (cytosol)
   Genes: WP_053938181.1 or WP_053939514.1

3. Exo-xylosidase
   2 H2O + Xylotriose ⇌ 3 D-Xylose  (cytosol)
   Genes: WP_053938181.1 or WP_053939514.1

4. Exo-xylosidase
   H2O + Xylobiose ⇌ 2 D-Xylose  (cytosol)
   Genes: WP_053938181.1 or WP_053939514.1

Subsystem: Xylan Metabolism